External stimuli response > pathogen > pattern-triggered immunity (PTI) network > fungal elicitor response > CERK1-LYK5 chitin receptor complex > component CERK1
Lactuca sativa, MapMan bin assignment (PLAZA 5.0)

Identifier: 26.9.1.2.1.2
Parent bin: External stimuli response > pathogen > pattern-triggered immunity (PTI) network > fungal elicitor response > CERK1-LYK5 chitin receptor complex

Genes assigned to this bin (3):
- Lsat_1_v5_gn_1_129101
- Lsat_1_v5_gn_9_106720
- Lsat_1_v5_gn_9_107540
